Pathway: Exopolysaccharide biosynthesis - Coprococcus sp. ART55/1
KEGG pathway coo00543
Organism: Coprococcus sp. ART55/1 (Prokaryotes > Bacteria > Clostridia > Coprococcus)
Projected from a reference pathway through KEGG orthologs, so not all of it need apply to this organism.
Class: Metabolism > Glycan biosynthesis and metabolism

Genes:
CCU_08690: Predicted membrane protein involved in D-alanine export [K19294]
CCU_09260: Predicted membrane protein involved in D-alanine export [K19294]
CCU_21660: Predicted membrane protein involved in D-alanine export [K19294]
CCU_09470: serine O-acetyltransferase [K00640; EC 2.3.1.30]
